DTMP biosynthesis via salvage pathway in Arsukibacterium tuosuense

Class: Pyrimidine metabolism. Proteins placed by automatic annotation (unreviewed entries).

Sub-pathway: dTMP from thymine
Step 1 of 2: thymidine phosphorylase (EC 2.4.2.4); pyrimidine-nucleoside phosphorylase (EC 2.4.2.2). Genes: deoA (SAMN06297280_3641, A0A285JH80)
  thymidine + phosphate = 2-deoxy-alpha-D-ribose 1-phosphate + thymine [RHEA:16037]
